Pathway: Chloroalkane and chloroalkene degradation - Pseudoduganella flava
KEGG pathway mfla00625
Organism: Pseudoduganella flava (Prokaryotes > Bacteria > Betaproteobacteria > Pseudoduganella)
Projected from a reference pathway through KEGG orthologs, so not all of it need apply to this organism.
Class: Metabolism > Xenobiotics biodegradation and metabolism

Reactions:
  2-Chloroethanol => Chloroacetaldehyde. 2-Chloroethanol + 2 Ferricytochrome c <=> Chloroacetaldehyde + 2 Ferrocytochrome c + 2 H+ (R05285, EC 1.1.2.8). Catalysed by alcohol dehydrogenase (cytochrome c): GO485_14335.
  Chloroacetaldehyde => Chloroacetic acid. Chloroacetaldehyde + NAD+ + H2O <=> Chloroacetic acid + NADH + H+ (R05286, EC 1.2.1.3). Catalysed by aldehyde dehydrogenase (NAD+): GO485_21460, GO485_24325.
  Chloroacetic acid => Glycolate. Chloroacetic acid + H2O <=> Glycolate + Hydrochloric acid (R05287, EC 3.8.1.2). Catalysed by 2-haloacid dehalogenase: GO485_02500.
  trans-3-Chloro-2-propene-1-ol => trans-3-Chloroallyl aldehyde. trans-3-Chloro-2-propene-1-ol + NAD+ <=> trans-3-Chloroallyl aldehyde + NADH + H+ (R05233, EC 1.1.1.1). Catalysed by S-(hydroxymethyl)glutathione dehydrogenase / alcohol dehydrogenase: GO485_20475, GO485_24995; alcohol dehydrogenase, propanol-preferring: GO485_02105.
  trans-3-Chloroallyl aldehyde => trans-3-Chloroacrylic acid. trans-3-Chloroallyl aldehyde + H2O <=> trans-3-Chloroacrylic acid + 2 H+ (R05237, EC 1.2.1.3). Catalysed by aldehyde dehydrogenase (NAD+): GO485_21460, GO485_24325.
  cis-3-Chloro-2-propene-1-ol => cis-3-Chloroallyl aldehyde. cis-3-Chloro-2-propene-1-ol + NAD+ <=> cis-3-Chloroallyl aldehyde + NADH + H+ (R05234, EC 1.1.1.1). Catalysed by S-(hydroxymethyl)glutathione dehydrogenase / alcohol dehydrogenase: GO485_20475, GO485_24995; alcohol dehydrogenase, propanol-preferring: GO485_02105.
  cis-3-Chloroallyl aldehyde => cis-3-Chloroacrylic acid. cis-3-Chloroallyl aldehyde + H2O <=> cis-3-Chloroacrylic acid + 2 H+ (R05238, EC 1.2.1.3). Catalysed by aldehyde dehydrogenase (NAD+): GO485_21460, GO485_24325.
